N(7)-methylguanine-tRNA biosynthesis in Paenibacillus donghaensis

Class: tRNA modification. Proteins placed by automatic annotation (unreviewed entries).

Member: tRNA (guanine(46)-N(7))-methyltransferase (EC 2.1.1.33). Genes: trmB (B9T62_01695, A0A2Z2K584)
  guanosine(46) in tRNA + S-adenosyl-L-methionine = N(7)-methylguanosine(46) in tRNA + S-adenosyl-L-homocysteine [RHEA:42708]
